Xylan degradation in Thermoanaerobacterium aotearoense SCUT27

Class: Glycan degradation. Proteins placed by automatic annotation (unreviewed entries).

Other members. Genes: V518_1169 (W9E9X1)
